# RNA polymerase - Aliarcobacter butzleri RM4018
KEGG pathway abu03020
Organism: Aliarcobacter butzleri RM4018 (Prokaryotes > Bacteria > Campylobacterota > Aliarcobacter)
Genes are placed on KEGG's reference pathway by orthology. The organism may not use every step.
Class: Genetic Information Processing > Transcription

Genes
* rpoA (Abu_1020): DNA-directed RNA polymerase, alpha chain [K03040; EC 2.7.7.6]
* rpoB (Abu_1884): DNA-directed RNA polymerase, beta chain [K03043; EC 2.7.7.6]
* rpoC (Abu_1883): DNA-directed RNA polymerase, beta' chain [K03046; EC 2.7.7.6]
* rpoZ (Abu_0646): DNA-directed RNA polymerase, omega chain [K03060; EC 2.7.7.6]
